Organism: Kushneria phyllosphaerae. Proteins placed by automatic annotation (unreviewed entries).

Sub-pathway: L-glutamate 5-semialdehyde from L-glutamate
Step 1 of 2: glutamate 5-kinase (EC 2.7.2.11). Genes: proB (KSP9073_01170, A0A2R8CJU9)
  L-glutamate + ATP = L-glutamyl 5-phosphate + ADP [RHEA:14877]
Step 2 of 2: glutamate-5-semialdehyde dehydrogenase (EC 1.2.1.41). Genes: proA_2 (KSP9073_01253, A0A2R8CK34)
  L-glutamate 5-semialdehyde + phosphate + NADP(+) = L-glutamyl 5-phosphate + NADPH + H(+) [RHEA:19541]

Sub-pathway: L-proline from L-glutamate 5-semialdehyde
Step 1 of 1: pyrroline-5-carboxylate reductase (EC 1.5.1.2). Genes: proC (KSP9073_03379, A0A2R8CQY5)
  L-proline + NADP(+) = (S)-1-pyrroline-5-carboxylate + NADPH + 2 H(+) [RHEA:14109]
  L-proline + NAD(+) = (S)-1-pyrroline-5-carboxylate + NADH + 2 H(+) [RHEA:14105]

Pathway: L-proline biosynthesis (amino-acid biosynthesis) in Kushneria phyllosphaerae.
